# Pentose phosphate pathway - Hymenobacter monticola
KEGG pathway hmt00030
Organism: Hymenobacter monticola (Prokaryotes > Bacteria > Bacteroidota > Hymenobacter)
Genes are placed on KEGG's reference pathway by orthology. The organism may not use every step.
Class: Metabolism > Carbohydrate metabolism

The pentose phosphate pathway is a process of glucose turnover that produces NADPH as reducing equivalents and pentoses as essential parts of nucleotides. There are two different phases in the pathway. One is irreversible oxidative phase in which glucose-6P is converted to ribulose-5P by oxidative decarboxylation, and NADPH is generated. The other is reversible non-oxidative phase in which phosphorylated sugars are interconverted to generate xylulose-5P, ribulose-5P, and ribose-5P. Phosphoribosyl pyrophosphate (PRPP) formed from ribose-5P is an activated compound used in the biosynthesis of histidine and purine/pyrimidine nucleotides. This pathway map also shows the Entner-Doudoroff pathway where 6-P-gluconate is dehydrated and then cleaved into pyruvate and glyceraldehyde-3P.

Pentose phosphate pathway (Pentose phosphate cycle) (module M00004, complete in this genome):
1. beta-D-Glucose 6-phosphate => D-Glucono-1,5-lactone 6-phosphate. beta-D-Glucose 6-phosphate + NADP+ <=> D-Glucono-1,5-lactone 6-phosphate + NADPH + H+ (R02736, EC 1.1.1.363, 1.1.1.49). Catalysed by glucose-6-phosphate 1-dehydrogenase: zwf (MTP16_10415). Alternatively: beta-D-Glucose 6-phosphate + NAD+ <=> D-Glucono-1,5-lactone 6-phosphate + NADH + H+ (R10907, EC 1.1.1.363). Catalysed by glucose-6-phosphate 1-dehydrogenase: zwf.
2. D-Glucono-1,5-lactone 6-phosphate => 6-Phospho-D-gluconate. D-Glucono-1,5-lactone 6-phosphate + H2O <=> 6-Phospho-D-gluconate (R02035, EC 3.1.1.31). Catalysed by 6-phosphogluconolactonase: pgl (MTP16_10410); 6-phosphogluconolactonase: MTP16_18260.
3. 6-Phospho-D-gluconate => D-Ribulose 5-phosphate. 6-Phospho-D-gluconate + NADP+ <=> D-Ribulose 5-phosphate + CO2 + NADPH + H+ (R01528, EC 1.1.1.44). Catalysed by 6-phosphogluconate dehydrogenase: gndA (MTP16_10420). Alternatively: 6-Phospho-D-gluconate + NAD+ <=> D-Ribulose 5-phosphate + CO2 + NADH + H+ (R10221, EC 1.1.1.343). Catalysed by 6-phosphogluconate dehydrogenase: gndA.
4. D-Ribulose 5-phosphate <=> D-Xylulose 5-phosphate (R01529, EC 5.1.3.1). Catalysed by ribulose-phosphate 3-epimerase: rpe (MTP16_17685).
5. From the product of step 3: D-Ribulose 5-phosphate <=> D-Ribose 5-phosphate. D-Ribose 5-phosphate <=> D-Ribulose 5-phosphate (R01056, EC 5.3.1.6). Catalysed by ribose 5-phosphate isomerase A: rpiA (MTP16_10405).
6. D-Ribose 5-phosphate + D-Xylulose 5-phosphate <=> Sedoheptulose 7-phosphate + D-Glyceraldehyde 3-phosphate. Sedoheptulose 7-phosphate + D-Glyceraldehyde 3-phosphate <=> D-Ribose 5-phosphate + D-Xylulose 5-phosphate (R01641, EC 2.2.1.1). Catalysed by transketolase: MTP16_13100, MTP16_13115, tkt (MTP16_14575), MTP16_14790, MTP16_14795.
7. Sedoheptulose 7-phosphate + D-Glyceraldehyde 3-phosphate <=> D-Erythrose 4-phosphate + D-Fructose 6-phosphate (R08575, EC 2.2.1.2). Catalysed by transaldolase: fsa (MTP16_20390); transaldolase / glucose-6-phosphate isomerase: MTP16_05035.
8. D-Erythrose 4-phosphate + D-Xylulose 5-phosphate <=> D-Fructose 6-phosphate + D-Glyceraldehyde 3-phosphate. D-Fructose 6-phosphate + D-Glyceraldehyde 3-phosphate <=> D-Erythrose 4-phosphate + D-Xylulose 5-phosphate (R01067, EC 2.2.1.1). Catalysed by transketolase: MTP16_13100, MTP16_13115, tkt, MTP16_14790, MTP16_14795.
9. D-Fructose 6-phosphate <=> alpha-D-Glucose 6-phosphate. alpha-D-Glucose 6-phosphate <=> D-Fructose 6-phosphate (R13199, EC 5.3.1.9). Catalysed by transaldolase / glucose-6-phosphate isomerase: MTP16_05035.
10. alpha-D-Glucose 6-phosphate <=> beta-D-Glucose 6-phosphate (R02739, EC 5.3.1.9). Catalysed by transaldolase / glucose-6-phosphate isomerase: MTP16_05035.

Formaldehyde assimilation, ribulose monophosphate pathway (module M00345, partly present):
1. D-Ribulose 5-phosphate + Formaldehyde <=> D-arabino-Hex-3-ulose 6-phosphate. Reaction R05338. No gene is listed for this step.
2. D-arabino-Hex-3-ulose 6-phosphate <=> D-Fructose 6-phosphate. Reaction R05339. No gene is listed for this step.
3. D-Fructose 6-phosphate => D-Fructose 1,6-bisphosphate. ATP + D-Fructose 6-phosphate <=> ADP + D-Fructose 1,6-bisphosphate (R00756, EC 2.7.1.11). Catalysed by 6-phosphofructokinase 1: pfkA (MTP16_13155).
4. D-Fructose 1,6-bisphosphate <=> D-Glyceraldehyde 3-phosphate. D-Fructose 1,6-bisphosphate <=> Glycerone phosphate + D-Glyceraldehyde 3-phosphate (R01068, EC 4.1.2.13). Catalysed by fructose-bisphosphate aldolase, class II: fbaA (MTP16_01015).

Further reactions:
  2-Dehydro-3-deoxy-6-phospho-D-gluconate <=> D-Glyceraldehyde 3-phosphate + Pyruvate (R05605, EC 4.1.2.14). Catalysed by 2-dehydro-3-deoxyphosphogluconate aldolase / (4S)-4-hydroxy-2-oxoglutarate aldolase: MTP16_09290, MTP16_11130.
  D-Ribose 5-phosphate <=> 5-Phospho-alpha-D-ribose 1-diphosphate. ATP + D-Ribose 5-phosphate <=> AMP + 5-Phospho-alpha-D-ribose 1-diphosphate (R01049, EC 2.7.6.1). Catalysed by ribose-phosphate pyrophosphokinase: MTP16_11325.
  2-Dehydro-3-deoxy-D-gluconate => 2-Dehydro-3-deoxy-6-phospho-D-gluconate. ATP + 2-Dehydro-3-deoxy-D-gluconate <=> ADP + 2-Dehydro-3-deoxy-6-phospho-D-gluconate (R01541, EC 2.7.1.45). Catalysed by 2-dehydro-3-deoxygluconokinase: MTP16_09285.
  D-Glyceraldehyde 3-phosphate => 3-Phospho-D-glycerate. D-Glyceraldehyde 3-phosphate + NADP+ + H2O <=> 3-Phospho-D-glycerate + NADPH + H+ (R01058, EC 1.2.1.9). Catalysed by glyceraldehyde-3-phosphate dehydrogenase (NADP+): MTP16_05505.
  D-Fructose 1,6-bisphosphate => D-Fructose 6-phosphate. D-Fructose 1,6-bisphosphate + H2O <=> D-Fructose 6-phosphate + Orthophosphate (R00762, EC 3.1.3.11). Catalysed by fructose-1,6-bisphosphatase I: fbp (MTP16_09305), fbp (MTP16_19745).
  alpha-D-Glucose 6-phosphate <=> beta-D-Fructose 6-phosphate (R02740, EC 5.3.1.9). Catalysed by transaldolase / glucose-6-phosphate isomerase: MTP16_05035.
  D-Glucono-1,5-lactone => D-Gluconic acid. D-Glucono-1,5-lactone + H2O <=> D-Gluconic acid (R01519, EC 3.1.1.17). Catalysed by gluconolactonase: MTP16_07770.
  alpha-D-Ribose 1-phosphate <=> D-Ribose 5-phosphate (R01057, EC 5.4.2.2). Catalysed by phosphoglucomutase: MTP16_20980.
  2-Deoxy-D-ribose 5-phosphate <=> D-Glyceraldehyde 3-phosphate. 2-Deoxy-D-ribose 5-phosphate <=> D-Glyceraldehyde 3-phosphate + Acetaldehyde (R01066, EC 4.1.2.4). Catalysed by deoxyribose-phosphate aldolase: deoC (MTP16_01920).

Modules complete in this genome:
  Pentose phosphate pathway (Pentose phosphate cycle) (M00004)
  PRPP biosynthesis, ribose-5P => PRPP (M00005)
  Pentose phosphate pathway, oxidative phase, glucose-6P => ribulose-5P (M00006)
  Pentose phosphate pathway, non-oxidative phase, fructose-6P => ribose-5P (M00007)
  Galacturonate degradation, bacteria, galacturonate => pyruvate + glyceraldehyde-3P (M00631)
